Organism: Teichococcus oryzae. Proteins placed by automatic annotation (unreviewed entries).

Sub-pathway: UDP-N-acetyl-alpha-D-glucosamine from N-acetyl-alpha-D-glucosamine 1-phosphate
Step 1 of 1: UDP-N-acetylglucosamine diphosphorylase (EC 2.7.7.23); glucosamine-1-phosphate N-acetyltransferase (EC 2.3.1.157). Genes: glmU (F0Q34_20670, A0A5B2TBZ7), glmU (F0Q34_15540, A0A5B2TDR1)
  N-acetyl-alpha-D-glucosamine 1-phosphate + UTP + H(+) = UDP-N-acetyl-alpha-D-glucosamine + diphosphate [RHEA:13509]
  alpha-D-glucosamine 1-phosphate + acetyl-CoA = N-acetyl-alpha-D-glucosamine 1-phosphate + CoA + H(+) [RHEA:13725]

Pathway: UDP-N-acetyl-alpha-D-glucosamine biosynthesis (nucleotide-sugar biosynthesis) in Teichococcus oryzae.
